Malonyl-CoA biosynthesis in Neisseria flavescens NRL30031/H210

Class: Lipid metabolism. Proteins placed by automatic annotation (unreviewed entries).

Sub-pathway: malonyl-CoA from acetyl-CoA
Step 1 of 1: biotin carboxylase (EC 6.3.4.14). Genes: accC (NEIFLAOT_01172, C0EMK1)
  N(6)-biotinyl-L-lysyl-[protein] + hydrogencarbonate + ATP = N(6)-carboxybiotinyl-L-lysyl-[protein] + ADP + phosphate + H(+) [RHEA:13501]
Step 1 of 1: acetyl-CoA carboxytransferase (EC 2.1.3.15). Genes: accA (NEIFLAOT_00261, C0EK19)
  N(6)-carboxybiotinyl-L-lysyl-[protein] + acetyl-CoA = N(6)-biotinyl-L-lysyl-[protein] + malonyl-CoA [RHEA:54728]
